L-serine biosynthesis in Methylacidimicrobium tartarophylax

Class: Amino-acid biosynthesis. Proteins placed by automatic annotation (unreviewed entries).

Sub-pathway: L-serine from 3-phospho-D-glycerate
Step 1 of 3: phosphoglycerate dehydrogenase (EC 1.1.1.95); 2-oxoglutarate reductase (EC 1.1.1.399). Genes: serA (MAMT_01696, A0A5E6MHG3)
  (2R)-3-phosphoglycerate + NAD(+) = 3-phosphooxypyruvate + NADH + H(+) [RHEA:12641]
  (R)-2-hydroxyglutarate + NAD(+) = 2-oxoglutarate + NADH + H(+) [RHEA:49612]
